MapMan bin: Cell cycle organisation > organellar DNA replication > genome stability maintenance
Species: Setaria italica
Database: MapMan bin assignment (PLAZA 5.0)
Identifier: 13.5.8
Parent bin: Cell cycle organisation > organellar DNA replication
Child terms with annotated genes: Cell cycle organisation > organellar DNA replication > genome stability maintenance > recombinase (RecA) (5); Cell cycle organisation > organellar DNA replication > genome stability maintenance > DNA translocase (RecG) (1); Cell cycle organisation > organellar DNA replication > genome stability maintenance > RecA-activity modulator (RecX) (1); Cell cycle organisation > organellar DNA replication > genome stability maintenance > RecA-activity effector (RadA) (1); Cell cycle organisation > organellar DNA replication > genome stability maintenance > regulatory factor (MSH1) (1)

Cell cycle organisation > organellar DNA replication > genome stability maintenance > recombinase (RecA) (5):
Seita.3G153300, Seita.5G416700, Seita.5G449000, Seita.8G108200, Seita.9G159800

Cell cycle organisation > organellar DNA replication > genome stability maintenance > DNA translocase (RecG) (1):
- Seita.1G293300

Cell cycle organisation > organellar DNA replication > genome stability maintenance > RecA-activity modulator (RecX) (1):
Seita.3G030700

Cell cycle organisation > organellar DNA replication > genome stability maintenance > RecA-activity effector (RadA) (1):
Seita.4G072400

Cell cycle organisation > organellar DNA replication > genome stability maintenance > regulatory factor (MSH1) (1):
Seita.7G160000
